Pathway: Pentose phosphate pathway - Streptomyces fradiae
KEGG pathway sfb00030
Organism: Streptomyces fradiae (Prokaryotes > Bacteria > Actinomycetota > Streptomyces)
Projected from a reference pathway through KEGG orthologs, so not all of it need apply to this organism.
Class: Metabolism > Carbohydrate metabolism

The pentose phosphate pathway is a process of glucose turnover that produces NADPH as reducing equivalents and pentoses as essential parts of nucleotides. There are two different phases in the pathway. One is irreversible oxidative phase in which glucose-6P is converted to ribulose-5P by oxidative decarboxylation, and NADPH is generated. The other is reversible non-oxidative phase in which phosphorylated sugars are interconverted to generate xylulose-5P, ribulose-5P, and ribose-5P. Phosphoribosyl pyrophosphate (PRPP) formed from ribose-5P is an activated compound used in the biosynthesis of histidine and purine/pyrimidine nucleotides. This pathway map also shows the Entner-Doudoroff pathway where 6-P-gluconate is dehydrated and then cleaved into pyruvate and glyceraldehyde-3P.

Pentose phosphate pathway (Pentose phosphate cycle) (module M00004, complete in this genome):
1. beta-D-Glucose 6-phosphate => D-Glucono-1,5-lactone 6-phosphate. beta-D-Glucose 6-phosphate + NADP+ <=> D-Glucono-1,5-lactone 6-phosphate + NADPH + H+ (R02736, EC 1.1.1.363, 1.1.1.49). Catalysed by glucose-6-phosphate 1-dehydrogenase: CP974_06380. Alternatively: beta-D-Glucose 6-phosphate + NAD+ <=> D-Glucono-1,5-lactone 6-phosphate + NADH + H+ (R10907, EC 1.1.1.363). Catalysed by glucose-6-phosphate 1-dehydrogenase: CP974_06380.
2. D-Glucono-1,5-lactone 6-phosphate => 6-Phospho-D-gluconate. D-Glucono-1,5-lactone 6-phosphate + H2O <=> 6-Phospho-D-gluconate (R02035, EC 3.1.1.31). Catalysed by 6-phosphogluconolactonase: pgl (CP974_06390).
3. 6-Phospho-D-gluconate => D-Ribulose 5-phosphate. 6-Phospho-D-gluconate + NADP+ <=> D-Ribulose 5-phosphate + CO2 + NADPH + H+ (R01528, EC 1.1.1.44). Catalysed by 6-phosphogluconate dehydrogenase: gnd (CP974_14865). Alternatively: 6-Phospho-D-gluconate + NAD+ <=> D-Ribulose 5-phosphate + CO2 + NADH + H+ (R10221, EC 1.1.1.343). Catalysed by 6-phosphogluconate dehydrogenase: gnd.
4. D-Ribulose 5-phosphate <=> D-Xylulose 5-phosphate (R01529, EC 5.1.3.1). Catalysed by ribulose-phosphate 3-epimerase: rpe (CP974_03755).
5. From the product of step 3: D-Ribulose 5-phosphate <=> D-Ribose 5-phosphate. D-Ribose 5-phosphate <=> D-Ribulose 5-phosphate (R01056, EC 5.3.1.6). Catalysed by ribose 5-phosphate isomerase B: CP974_09585.
6. D-Ribose 5-phosphate + D-Xylulose 5-phosphate <=> Sedoheptulose 7-phosphate + D-Glyceraldehyde 3-phosphate. Sedoheptulose 7-phosphate + D-Glyceraldehyde 3-phosphate <=> D-Ribose 5-phosphate + D-Xylulose 5-phosphate (R01641, EC 2.2.1.1). Catalysed by transketolase: CP974_06370, CP974_26420.
7. Sedoheptulose 7-phosphate + D-Glyceraldehyde 3-phosphate <=> D-Erythrose 4-phosphate + D-Fructose 6-phosphate (R08575, EC 2.2.1.2). Catalysed by transaldolase: tal (CP974_06375).
8. D-Erythrose 4-phosphate + D-Xylulose 5-phosphate <=> D-Fructose 6-phosphate + D-Glyceraldehyde 3-phosphate. D-Fructose 6-phosphate + D-Glyceraldehyde 3-phosphate <=> D-Erythrose 4-phosphate + D-Xylulose 5-phosphate (R01067, EC 2.2.1.1). Catalysed by transketolase: CP974_06370, CP974_26420.
9. D-Fructose 6-phosphate <=> alpha-D-Glucose 6-phosphate. alpha-D-Glucose 6-phosphate <=> D-Fructose 6-phosphate (R13199, EC 5.3.1.9). Catalysed by glucose-6-phosphate isomerase: CP974_06410.
10. alpha-D-Glucose 6-phosphate <=> beta-D-Glucose 6-phosphate (R02739, EC 5.3.1.9). Catalysed by glucose-6-phosphate isomerase: CP974_06410.

Formaldehyde assimilation, ribulose monophosphate pathway (module M00345, partly present):
1. D-Ribulose 5-phosphate + Formaldehyde <=> D-arabino-Hex-3-ulose 6-phosphate. Reaction R05338. No gene is listed for this step.
2. D-arabino-Hex-3-ulose 6-phosphate <=> D-Fructose 6-phosphate. Reaction R05339. No gene is listed for this step.
3. D-Fructose 6-phosphate => D-Fructose 1,6-bisphosphate. ATP + D-Fructose 6-phosphate <=> ADP + D-Fructose 1,6-bisphosphate (R00756, EC 2.7.1.11). Catalysed by ATP-dependent phosphofructokinase / diphosphate-dependent phosphofructokinase: CP974_02655, CP974_21680.
4. D-Fructose 1,6-bisphosphate <=> D-Glyceraldehyde 3-phosphate. D-Fructose 1,6-bisphosphate <=> Glycerone phosphate + D-Glyceraldehyde 3-phosphate (R01068, EC 4.1.2.13). Catalysed by fructose-bisphosphate aldolase, class II: CP974_13415, CP974_16025.

Further reactions:
2-Dehydro-3-deoxy-6-phospho-D-gluconate <=> D-Glyceraldehyde 3-phosphate + Pyruvate (R05605, EC 4.1.2.14). Catalysed by 2-dehydro-3-deoxyphosphogluconate aldolase / (4S)-4-hydroxy-2-oxoglutarate aldolase: eda (CP974_07940).
D-Ribose 5-phosphate <=> 5-Phospho-alpha-D-ribose 1-diphosphate. ATP + D-Ribose 5-phosphate <=> AMP + 5-Phospho-alpha-D-ribose 1-diphosphate (R01049, EC 2.7.6.1). Catalysed by ribose-phosphate pyrophosphokinase: CP974_11855, CP974_25375.
2-Dehydro-3-deoxy-D-gluconate => 2-Dehydro-3-deoxy-6-phospho-D-gluconate. ATP + 2-Dehydro-3-deoxy-D-gluconate <=> ADP + 2-Dehydro-3-deoxy-6-phospho-D-gluconate (R01541, EC 2.7.1.45). Catalysed by 2-dehydro-3-deoxygluconokinase: CP974_19805.
D-Xylulose 5-phosphate => D-Glyceraldehyde 3-phosphate. D-Xylulose 5-phosphate + Orthophosphate <=> Acetyl phosphate + D-Glyceraldehyde 3-phosphate + H2O (R01621, EC 4.1.2.9). Catalysed by xylulose-5-phosphate/fructose-6-phosphate phosphoketolase: CP974_00535.
D-Fructose 6-phosphate <=> D-Fructose 1,6-bisphosphate. Diphosphate + D-Fructose 6-phosphate <=> Orthophosphate + D-Fructose 1,6-bisphosphate (R00764, EC 2.7.1.90). Catalysed by ATP-dependent phosphofructokinase / diphosphate-dependent phosphofructokinase: CP974_02655, CP974_21680.
D-Fructose 1,6-bisphosphate => D-Fructose 6-phosphate. D-Fructose 1,6-bisphosphate + H2O <=> D-Fructose 6-phosphate + Orthophosphate (R00762, EC 3.1.3.11). Catalysed by fructose-1,6-bisphosphatase II: glpX (CP974_20015).
alpha-D-Glucose 6-phosphate <=> beta-D-Fructose 6-phosphate (R02740, EC 5.3.1.9). Catalysed by glucose-6-phosphate isomerase: CP974_06410.
D-Gluconic acid => 6-Phospho-D-gluconate. ATP + D-Gluconic acid <=> ADP + 6-Phospho-D-gluconate (R01737, EC 2.7.1.12). Catalysed by gluconokinase: CP974_04780, CP974_27510.
D-Ribose <=> D-Ribose 5-phosphate. ATP + D-Ribose <=> ADP + D-Ribose 5-phosphate (R01051, EC 2.7.1.15). Catalysed by ribokinase: rbsK (CP974_06730).
2-Deoxy-D-ribose 5-phosphate <=> D-Glyceraldehyde 3-phosphate. 2-Deoxy-D-ribose 5-phosphate <=> D-Glyceraldehyde 3-phosphate + Acetaldehyde (R01066, EC 4.1.2.4). Catalysed by deoxyribose-phosphate aldolase: deoC (CP974_19430).
Deoxyribose <=> 2-Deoxy-D-ribose 5-phosphate. 2-Deoxy-D-ribose 5-phosphate + ADP <=> Deoxyribose + ATP (R02750, EC 2.7.1.15). Catalysed by ribokinase: rbsK.

Other genes on the map:
CP974_27495: theronine dehydrogenase [K22969; EC 1.1.1.47]

Compounds on the reference map, across all species:
Pyruvate; D-Glucose; D-Fructose 6-phosphate; D-Ribose 5-phosphate; D-Glyceraldehyde 3-phosphate; 5-Phospho-alpha-D-ribose 1-diphosphate; D-Ribose; 3-Phospho-D-glycerate; D-Glucono-1,5-lactone; D-Ribulose 5-phosphate; 2-Dehydro-3-deoxy-D-gluconate; beta-D-Glucose; D-Xylulose 5-phosphate; D-Gluconic acid; D-Glycerate; D-Erythrose 4-phosphate; 6-Phospho-D-gluconate; D-Fructose 1,6-bisphosphate; D-Glyceraldehyde; alpha-D-Ribose 1-phosphate; 2-Phospho-D-glycerate; alpha-D-Glucose 6-phosphate; 2-Deoxy-D-ribose 1-phosphate; 2-Deoxy-D-ribose 5-phosphate; D-Ribose 1,5-bisphosphate; beta-D-Glucose 6-phosphate; D-Ribulose 1,5-bisphosphate; 6-Phospho-2-dehydro-D-gluconate; D-Glucono-1,5-lactone 6-phosphate; Deoxyribose; Sedoheptulose; 2-Amino-2-deoxy-D-gluconate; 2-Dehydro-3-deoxy-6-phospho-D-gluconate; Sedoheptulose 7-phosphate; D-arabino-Hex-3-ulose 6-phosphate; 2-Keto-D-gluconic acid; D-Glucosaminate-6-phosphate

Modules complete in this genome:
Pentose phosphate pathway (Pentose phosphate cycle) (M00004)
PRPP biosynthesis, ribose-5P => PRPP (M00005)
Pentose phosphate pathway, oxidative phase, glucose-6P => ribulose-5P (M00006)
Pentose phosphate pathway, non-oxidative phase, fructose-6P => ribose-5P (M00007)

Related pathways:
Glycolysis / Gluconeogenesis; Pentose and glucuronate interconversions; Galactose metabolism; Purine metabolism; Pyrimidine metabolism; Histidine metabolism; Glyoxylate and dicarboxylate metabolism; Vitamin B6 metabolism
